A KEGG organism pathway
Organism: Marinobacter psychrophilus (Prokaryotes > Bacteria > other Gammaproteobacteria > Marinobacter)
The steps and any description are KEGG's general ones. This genome's genes are matched to them by orthology.

Reaction sequence 1:
1. Benzoate => (1R,6S)-1,6-Dihydroxycyclohexa-2,4-diene-1-carboxylate. Benzoate + NADH + H+ + Oxygen <=> (1R,6S)-1,6-Dihydroxycyclohexa-2,4-diene-1-carboxylate + NAD+ (R05621, EC 1.14.12.10). Catalysed by benzoate/toluate 1,2-dioxygenase subunit alpha: ABA45_01240; benzoate/toluate 1,2-dioxygenase subunit beta: ABA45_01245; benzoate/toluate 1,2-dioxygenase reductase component: ABA45_01250.
2. (1R,6S)-1,6-Dihydroxycyclohexa-2,4-diene-1-carboxylate => Catechol. (1R,6S)-1,6-Dihydroxycyclohexa-2,4-diene-1-carboxylate + NAD+ <=> Catechol + NADH + CO2 + H+ (R00813, EC 1.3.1.25). Catalysed by dihydroxycyclohexadiene carboxylate dehydrogenase: benD (ABA45_01255).
3. New starting compound: Toluate => cis-1,2-Dihydroxy-4-methylcyclohexa-3,5-diene-1-carboxylate. Toluate + Oxygen + NADH + H+ <=> cis-1,2-Dihydroxy-4-methylcyclohexa-3,5-diene-1-carboxylate + NAD+ (R05290, EC 1.14.12.-). Catalysed by benzoate/toluate 1,2-dioxygenase subunit alpha: ABA45_01240; benzoate/toluate 1,2-dioxygenase subunit beta: ABA45_01245; benzoate/toluate 1,2-dioxygenase reductase component: ABA45_01250.
4. cis-1,2-Dihydroxy-4-methylcyclohexa-3,5-diene-1-carboxylate => 4-Methylcatechol. cis-1,2-Dihydroxy-4-methylcyclohexa-3,5-diene-1-carboxylate + NAD+ <=> 4-Methylcatechol + CO2 + NADH + H+ (R05292, EC 1.3.1.67). Catalysed by dihydroxycyclohexadiene carboxylate dehydrogenase: benD.
5. New starting compound: o-Toluate => 1,2-Dihydroxy-6-methylcyclohexa-3,5-dienecarboxylate. o-Toluate + Oxygen + NADH + H+ <=> 1,2-Dihydroxy-6-methylcyclohexa-3,5-dienecarboxylate + NAD+ (R05428, EC 1.14.12.-). Catalysed by benzoate/toluate 1,2-dioxygenase subunit alpha: ABA45_01240; benzoate/toluate 1,2-dioxygenase subunit beta: ABA45_01245; benzoate/toluate 1,2-dioxygenase reductase component: ABA45_01250.
6. 1,2-Dihydroxy-6-methylcyclohexa-3,5-dienecarboxylate => 2,3-Dihydroxytoluene. 1,2-Dihydroxy-6-methylcyclohexa-3,5-dienecarboxylate + NAD+ <=> 2,3-Dihydroxytoluene + NADH + CO2 + H+ (R05314, EC 1.3.1.68). Catalysed by dihydroxycyclohexadiene carboxylate dehydrogenase: benD.
7. New starting compound: m-Methylbenzoate => 1,6-Dihydroxy-5-methylcyclohexa-2,4-dienecarboxylate. m-Methylbenzoate + NADH + Oxygen + H+ <=> 1,6-Dihydroxy-5-methylcyclohexa-2,4-dienecarboxylate + NAD+ (R05665, EC 1.14.12.-). Catalysed by benzoate/toluate 1,2-dioxygenase subunit alpha: ABA45_01240; benzoate/toluate 1,2-dioxygenase subunit beta: ABA45_01245; benzoate/toluate 1,2-dioxygenase reductase component: ABA45_01250.
8. 1,6-Dihydroxy-5-methylcyclohexa-2,4-dienecarboxylate => 2,3-Dihydroxytoluene. 1,6-Dihydroxy-5-methylcyclohexa-2,4-dienecarboxylate + NAD+ <=> 2,3-Dihydroxytoluene + CO2 + NADH + H+ (R05309, EC 1.3.1.-). Catalysed by dihydroxycyclohexadiene carboxylate dehydrogenase: benD.

Further reactions:
  4-Methylbenzyl alcohol => p-Tolualdehyde. 4-Methylbenzyl alcohol + NAD+ <=> p-Tolualdehyde + NADH + H+ (R05282, EC 1.1.1.90). Catalysed by aryl-alcohol dehydrogenase: ABA45_08405.
  2-Methylbenzyl alcohol => 2-Methylbenzaldehyde. 2-Methylbenzyl alcohol + NAD+ <=> 2-Methylbenzaldehyde + NADH + H+ (R05348, EC 1.1.1.90). Catalysed by aryl-alcohol dehydrogenase: ABA45_08405.
  3-Methylbenzyl alcohol => 3-Methylbenzaldehyde. 3-Methylbenzyl alcohol + NAD+ <=> 3-Methylbenzaldehyde + NADH + H+ (R05347, EC 1.1.1.90). Catalysed by aryl-alcohol dehydrogenase: ABA45_08405.
  4-Hydroxy-2-oxopentanoate => Pyruvate + Acetaldehyde. Acetaldehyde + Pyruvate <=> 4-Hydroxy-2-oxopentanoate (R00750, EC 4.1.3.39). Catalysed by 4-hydroxy 2-oxovalerate aldolase: ABA45_03455.
  Toluate => cis-1,2-Dihydroxy-4-methylcyclohexa-3,5-diene-1-carboxylate. Toluate + Oxygen + NADPH + H+ <=> cis-1,2-Dihydroxy-4-methylcyclohexa-3,5-diene-1-carboxylate + NADP+ (R05291, EC 1.14.12.-). Catalysed by benzoate/toluate 1,2-dioxygenase subunit alpha: ABA45_01240; benzoate/toluate 1,2-dioxygenase subunit beta: ABA45_01245; benzoate/toluate 1,2-dioxygenase reductase component: ABA45_01250.
  cis-1,2-Dihydroxy-4-methylcyclohexa-3,5-diene-1-carboxylate => 4-Methylcatechol. cis-1,2-Dihydroxy-4-methylcyclohexa-3,5-diene-1-carboxylate + NADP+ <=> 4-Methylcatechol + CO2 + NADPH + H+ (R05293, EC 1.3.1.67). Catalysed by dihydroxycyclohexadiene carboxylate dehydrogenase: benD.

Name of this pathway: Xylene degradation - Marinobacter psychrophilus
KEGG pathway mpq00622
Class: Metabolism > Xenobiotics biodegradation and metabolism

Modules complete in this genome:
  Benzoate degradation, benzoate => catechol / methylbenzoate => methylcatechol (M00551)
